Organism: Rummeliibacillus stabekisii PP9, genome GCF_001617605.1 (Bacilli); 7 of 8 orthologous groups of one pathway present.

- UbiE, Ubiquinone/menaquinone biosynthesis C-methylase UbiE/MenG (COG2226): ATY39_RS00310 (WP_066784099.1, 198 aa), ATY39_RS02345 (WP_066785274.1, 260 aa), ATY39_RS03780 (WP_066786051.1, 234 aa), ATY39_RS04350 (WP_066786361.1, 233 aa), ATY39_RS06075 (WP_066787295.1, 206 aa), ATY39_RS06340 (WP_084246893.1, 253 aa), ATY39_RS13025 (WP_066790434.1, 285 aa), ATY39_RS16380 (WP_066791593.1, 239 aa)
- CypX, Cytochrome P450 (COG2124; EC 1.14.14.46): ATY39_RS13080 (WP_066790451.1, 420 aa)
  a C2-C8-saturated long-chain fatty acyl-[ACP] + 2 reduced [flavodoxin] + 3 O2 = 6-carboxyhexanoyl-[ACP] + a fatty aldehyde + 2 oxidized [flavodoxin] + 3 H2O + 3 H(+)
- BioF, 7-keto-8-aminopelargonate synthetase (COG0156; EC 2.3.1.47): ATY39_RS16420 (WP_173668498.1, 399 aa)
  6-carboxyhexanoyl-[ACP] + L-alanine + H(+) = (8S)-8-amino-7-oxononanoate + holo-[ACP] + CO2
- BioA, Adenosylmethionine-8-amino-7-oxononanoate aminotransferase (COG0161; EC 2.6.1.62): ATY39_RS11430 (WP_066789874.1, 453 aa)
  (8S)-8-amino-7-oxononanoate + S-adenosyl-L-methionine = S-adenosyl-4-methylsulfanyl-2-oxobutanoate + (7R,8S)-7,8-diammoniononanoate
- BioD, Dethiobiotin synthetase (COG0132; EC 6.3.3.3): ATY39_RS11425 (WP_066789873.1, 239 aa)
  (7R,8S)-7,8-diammoniononanoate + CO2 + ATP = (4R,5S)-dethiobiotin + ADP + phosphate + 3 H(+)
- BioB, Biotin synthase (COG0502; EC 2.8.1.6): ATY39_RS11415 (WP_066789869.1, 331 aa)
  (4R,5S)-dethiobiotin + (sulfur carrier)-SH + 2 reduced [2Fe-2S]-[ferredoxin] + 2 S-adenosyl-L-methionine = (sulfur carrier)-H + biotin + 2 5'-deoxyadenosine + 2 L-methionine + 2 oxidized [2Fe-2S]-[ferredoxin]
- BirA2, Biotin-protein ligase (COG0340; EC 6.3.4.15): ATY39_RS03895 (WP_066786108.1, 327 aa)
  biotin + L-lysyl-[protein] + ATP = N(6)-biotinyl-L-lysyl-[protein] + AMP + diphosphate + H(+)
Not found in this genome: BioW (COG1424)

Pathway or system: Biotin biosynthesis.
